Organism: Petunia axillaris
Source: MapMan bin assignment (PLAZA 5.0)

Hibernation-promoting factor (1):
Peaxi162Scf00618g00020

Biogenesis factor (1):
Peaxi162Scf00104g00220

Biogenesis factor (2):
Peaxi162Scf00129g00825 Peaxi162Scf00700g00623

Biogenesis factor (1):
Peaxi162Scf00128g01130

Biogenesis factor (1):
Peaxi162Scf00329g00432

Biogenesis factor (1):
Peaxi162Scf00362g01176

Biogenesis GTPase (1):
Peaxi162Scf00783g00325

MapMan bin: Protein biosynthesis > organelle machinery > plastidial ribosome > plastidial ribosome-associated proteins
Identifier: 17.7.2.3
Parent bin: Protein biosynthesis > organelle machinery > plastidial ribosome
Child terms with annotated genes: Protein biosynthesis > organelle machinery > plastidial ribosome > plastidial ribosome-associated proteins > hibernation-promoting factor (PSRP1) (1); Protein biosynthesis > organelle machinery > plastidial ribosome > plastidial ribosome-associated proteins > ribosome biogenesis factor (PAC) (1); Protein biosynthesis > organelle machinery > plastidial ribosome > plastidial ribosome-associated proteins > ribosome biogenesis factor (CRASS) (2); Protein biosynthesis > organelle machinery > plastidial ribosome > plastidial ribosome-associated proteins > ribosome biogenesis factor (RsgA) (1); Protein biosynthesis > organelle machinery > plastidial ribosome > plastidial ribosome-associated proteins > ribosome biogenesis factor (CGL20) (1); Protein biosynthesis > organelle machinery > plastidial ribosome > plastidial ribosome-associated proteins > ribosome biogenesis factor (RBF1) (1); Protein biosynthesis > organelle machinery > plastidial ribosome > plastidial ribosome-associated proteins > ribosome biogenesis GTPase (RgbA) (1)
